Glycerol degradation via glycerol kinase pathway in Edaphobacter aggregans

Class: Polyol metabolism. Proteins placed by automatic annotation (unreviewed entries).

Sub-pathway: sn-glycerol 3-phosphate from glycerol
Step 1 of 1: glycerol kinase (EC 2.7.1.30). Genes: glpK (EDE15_3151, A0A428ML80)
  glycerol + ATP = sn-glycerol 3-phosphate + ADP + H(+) [RHEA:21644]
